Organism: Oryza sativa Kitaake
Source: MapMan bin assignment (PLAZA 5.0)

Genes assigned to this bin (1):
- OsKitaake06g129300

MapMan bin: Protein modification > protein folding > nascent polypeptide chaperone (TF)
Identifier: 18.13.3
Parent bin: Protein modification > protein folding
